Glycolysis in Runella slithyformis DSM 19594

Genome GCF_000218895.1 (Bacteroidota); 10 of 18 orthologous groups present.

- Pgi, Glucose-6-phosphate isomerase (COG0166; EC 5.3.1.9): RUNSL_RS19760 (WP_013929679.1, 549 aa)
  alpha-D-glucose 6-phosphate = beta-D-fructose 6-phosphate
- PfkA, 6-phosphofructokinase, ATP- or PPi-dependent (COG0205; EC 2.7.1.11;EC 2.7.1.90): RUNSL_RS00475 (WP_041341916.1, 324 aa)
  beta-D-fructose 6-phosphate + ATP = beta-D-fructose 1,6-bisphosphate + ADP + H(+); beta-D-fructose 6-phosphate + diphosphate = beta-D-fructose 1,6-bisphosphate + phosphate + H(+)
- RbsK, 6-phosphofructokinase, ribokinase family (COG0524; EC 2.7.1.11): RUNSL_RS04440 (WP_065762446.1, 319 aa), RUNSL_RS05920 (WP_013926939.1, 297 aa), RUNSL_RS06230 (WP_013927008.1, 311 aa), RUNSL_RS07370 (WP_013927240.1, 304 aa), RUNSL_RS11265 (WP_013928007.1, 345 aa), RUNSL_RS19565 (WP_013929644.1, 337 aa), RUNSL_RS23290 (WP_013930361.1, 313 aa)
  beta-D-fructose 6-phosphate + ATP = beta-D-fructose 1,6-bisphosphate + ADP + H(+)
- Fba, Fructose bisphosphate aldolase, class II (COG0191; EC 4.1.2.13): RUNSL_RS12745 (WP_013928302.1, 359 aa)
  beta-D-fructose 1,6-bisphosphate = D-glyceraldehyde 3-phosphate + dihydroxyacetone phosphate
- TpiA, Triosephosphate isomerase (COG0149; EC 5.3.1.1): RUNSL_RS27255 (WP_013931109.1, 254 aa)
  D-glyceraldehyde 3-phosphate = dihydroxyacetone phosphate
- GapA, Glyceraldehyde-3-phosphate dehydrogenase (COG0057; EC 1.2.1.12): RUNSL_RS22430 (WP_013930186.1, 337 aa)
  D-glyceraldehyde 3-phosphate + phosphate + NAD(+) = (2R)-3-phospho-glyceroyl phosphate + NADH + H(+)
- Pgk, 3-phosphoglycerate kinase (COG0126; EC 2.7.2.3): RUNSL_RS11285 (WP_013928011.1, 395 aa)
  (2R)-3-phosphoglycerate + ATP = (2R)-3-phospho-glyceroyl phosphate + ADP
- GpmI, Phosphoglycerate mutase, BPG-independent (COG0696; EC 5.4.2.12): RUNSL_RS22275 (WP_013930157.1, 512 aa)
  (2R)-2-phosphoglycerate = (2R)-3-phosphoglycerate
- Eno, Enolase (COG0148; EC 4.2.1.11): RUNSL_RS22290 (WP_013930160.1, 425 aa)
  (2R)-2-phosphoglycerate = phosphoenolpyruvate + H2O
- PykF, Pyruvate kinase (COG0469; EC 2.7.1.40): RUNSL_RS03795 (WP_013926522.1, 485 aa)
  pyruvate + ATP = phosphoenolpyruvate + ADP + H(+)
Not found in this genome: Glk (COG0837), Hxk (COG5026), OxdD (COG2140), Pfk2 (COG4809), Fba1 (COG3588), FbaB (COG1830), GpmA (COG0588), ApgM (COG3635)
